Organism: Candidatus Venteria ishoeyi. Proteins placed by automatic annotation (unreviewed entries).

Sub-pathway: (R)-lactate from methylglyoxal
Step 2 of 2: hydroxyacylglutathione hydrolase (EC 3.1.2.6). Genes: gloB (MBHS_02024, A0A1H6FA40)
  an S-(2-hydroxyacyl)glutathione + H2O = a 2-hydroxy carboxylate + glutathione + H(+) [RHEA:21864]

Pathway: methylglyoxal degradation (secondary metabolite metabolism) in Candidatus Venteria ishoeyi.
